A KEGG organism pathway
Organism: Bos mutus (wild yak) (Eukaryotes > Animals > Mammals > Artiodactyla)
Projected from a reference pathway through KEGG orthologs, so not all of it need apply to this organism.

[Interactions and regulation (reference wiring, genes placed by orthology)]
  EGF activates EGFR group (EGFR, PDGFRA, PDGFRB, KIT, INSR).
  EGFR group activates GRB2, SHC1 group (SHC1, SHC2, SHC3, SHC4), GAB1/GAB2, PTPN11/102265847 [PTPN11] and PIK3CD group (PIK3CD, PIK3CA, PIK3CB, PIK3R1, PIK3R3, PIK3R2).
  SHC1 group activates SOS2/SOS1.
  SOS2/SOS1 activates HRAS group (HRAS, KRAS, NRAS, MRAS, RRAS, RRAS2, 102278591 [HRAS]).
  HRAS group activates RALGDS.
  RALGDS activates RALA/RALB.
  RALA/RALB activates PLD1/PLD2.
  PLD1/PLD2 activates Phosphatidate.
  Phosphatidate activates MTOR, SPHK2/SPHK1, RAF1 and PIP5K1C/PIP5K1A/PIP5K1B.
  RAF1 activates MAP2K1/MAP2K2 by phosphorylation.
  MAP2K1/MAP2K2 activates MAPK3/MAPK1 by phosphorylation.
  SPHK2/SPHK1 activates Sphingosine 1-phosphate.
  PIP5K1C/PIP5K1A/PIP5K1B activates 1-Phosphatidyl-D-myo-inositol 4,5-bisphosphate.
  1-Phosphatidyl-D-myo-inositol 4,5-bisphosphate activates PLD1/PLD2.
  GRB2 activates SOS2/SOS1.
  PTPN11/102265847 [PTPN11] activates SOS2/SOS1.
  GAB1/GAB2 activates SOS2/SOS1.
  PIK3CD group activates Phosphatidylinositol-3,4,5-trisphosphate.
  Phosphatidylinositol-3,4,5-trisphosphate activates AKT3/AKT2/AKT1, ARF1/ARF6/102280438 [ARF1_2] and RHOA.
  AKT3/AKT2/AKT1 inhibits TSC1/TSC2 by phosphorylation.
  TSC1/TSC2 inhibits RHEB/102267219 [RHEB].
  RHEB/102267219 [RHEB] activates MTOR.
  RHOA activates PLD1/PLD2.
  ARF1/ARF6/102280438 [ARF1_2] activates PLD1/PLD2.
  PDGFA group (PDGFA, PDGFB, PDGFD, PDGFC) activates EGFR group.
  KITLG activates EGFR group.
  INS activates EGFR group.
  PLCG1/PLCG2 activates D-myo-Inositol 1,4,5-trisphosphate and Diacylglycerol.
  Diacylglycerol activates PRKCA.
  PRKCA activates PLD1/PLD2.
  F2 activates AGTR1 group (AGTR1, F2R, GRM1, GRM2, GRM3, GRM4, GRM5, GRM6, GRM7, GRM8, AVPR1A, AVPR1B, AVPR2, LPAR1, LPAR2, LPAR3, LPAR4, LPAR5, LPAR6, PTGFR, CXCR1, CXCR2).
  AGTR1 group indirectly activates PLCB4 group (PLCB4, PLCB1, PLCB3, PLCB2).
  AGTR1 group activates GNA12, GNA13 and 102266153 [GNAS]/102286123 [GNAS].
  GNA12 activates PTK2B.
  PTK2B activates RHOA.
  PLCB4 group activates Diacylglycerol.
  102266153 [GNAS]/102286123 [GNAS] activates ADCY1 group (ADCY1, ADCY2, ADCY3, ADCY4, ADCY5, ADCY6, ADCY7, ADCY8, ADCY9).
  ADCY1 group activates 3',5'-Cyclic AMP.
  3',5'-Cyclic AMP activates RAPGEF3/RAPGEF4.
  RAPGEF3/RAPGEF4 activates RRAS/RRAS2.
  RRAS/RRAS2 activates PLD1/PLD2.
  GNA13 activates PIK3CG/PIK3R6/PIK3R5.
  PIK3CG/PIK3R6/PIK3R5 activates Phosphatidylinositol-3,4,5-trisphosphate.
  Phosphatidylinositol-3,4,5-trisphosphate activates CYTH3 group (CYTH3, CYTH1, CYTH4, CYTH2).
  CYTH3 group activates ARF1/102280438 [ARF1_2].
  ARF1/102280438 [ARF1_2] activates PLD1/PLD2.
  AGT activates AGTR1 group.
  102268126 [IGH]/102283173 [IGH] activates FCER1A/MS4A2/FCER1G.
  FCER1A/MS4A2/FCER1G activates FYN and SYK.
  FYN activates GAB2 by phosphorylation.
  GAB2 activates PIK3CD group.
  SYK activates GAB2 by phosphorylation.
  AVP activates AGTR1 group.
  Prostaglandin F2alpha activates AGTR1 group.
  1-Acyl-sn-glycerol 3-phosphate activates AGTR1 group.
  L-Glutamate activates AGTR1 group.
  CXCL8/138988315 [IL8] activates AGTR1 group.

[Genes]
  PIP5K1C (102268615): phosphatidylinositol-4-phosphate 5-kinase type 1 gamma [K00889; EC 2.7.1.68]
  PIP5K1A (102270008): phosphatidylinositol-4-phosphate 5-kinase type 1 alpha [K00889; EC 2.7.1.68]
  PIP5K1B (102280222): phosphatidylinositol-4-phosphate 5-kinase type 1 beta [K00889; EC 2.7.1.68]
  DGKI (102265428): diacylglycerol kinase iota [K00901; EC 2.7.1.107]
  DGKG (102267763): diacylglycerol kinase gamma [K00901; EC 2.7.1.107]
  DGKH (102268254): diacylglycerol kinase eta [K00901; EC 2.7.1.107]
  DGKD (102271148): diacylglycerol kinase delta [K00901; EC 2.7.1.107]
  DGKK (102276597): diacylglycerol kinase kappa [K00901; EC 2.7.1.107]
  DGKE (102277053): diacylglycerol kinase epsilon [K00901; EC 2.7.1.107]
  DGKA (102278648): diacylglycerol kinase alpha [K00901; EC 2.7.1.107]
  DGKZ (102279933): diacylglycerol kinase zeta [K00901; EC 2.7.1.107]
  DGKQ (102287012): diacylglycerol kinase theta [K00901; EC 2.7.1.107]
  DGKB (102287046): diacylglycerol kinase beta [K00901; EC 2.7.1.107]
  PIK3CD (102274461): phosphatidylinositol 4,5-bisphosphate 3-kinase catalytic subunit delta isoform isoform X1 [K00922; EC 2.7.1.153]
  PIK3CA (102274553): phosphatidylinositol 4,5-bisphosphate 3-kinase catalytic subunit alpha isoform [K00922; EC 2.7.1.153]
  PIK3CB (102277548): phosphatidylinositol 4,5-bisphosphate 3-kinase catalytic subunit beta isoform [K00922; EC 2.7.1.153]
  PLPP3 (102270713): phospholipid phosphatase 3 [K01080; EC 3.1.3.4, 3.1.3.113, 3.1.3.114, 3.1.3.115]
  PLPP2 (102277289): phospholipid phosphatase 2 [K01080; EC 3.1.3.4, 3.1.3.113, 3.1.3.114, 3.1.3.115]
  PLPP1 (102278931): phospholipid phosphatase 1 [K01080; EC 3.1.3.4, 3.1.3.113, 3.1.3.114, 3.1.3.115]
  138988516: phospholipid phosphatase [K01080; EC 3.1.3.4, 3.1.3.113, 3.1.3.114, 3.1.3.115]
  PLD1 (102279771): phospholipase D1 isoform X1 [K01115; EC 3.1.4.4]
  PLD2 (102288325): phospholipase D2 isoform X1 [K01115; EC 3.1.4.4]
  PLCG1 (102265099): 1-phosphatidylinositol 4,5-bisphosphate phosphodiesterase gamma-1 isoform X1 [K01116; EC 3.1.4.11]
  F2 (102271164): prothrombin [K01313; EC 3.4.21.5]
  DNM1 (102266987): dynamin 1 [K01528; EC 3.6.5.5]
  DNM3 (102279295): dynamin 3 [K01528; EC 3.6.5.5]
  PIK3R1 (102266922): phosphatidylinositol 3-kinase regulatory subunit alpha isoform X1 [K02649]
  PIK3R3 (102280296): phosphatidylinositol 3-kinase regulatory subunit gamma isoform X1 [K02649]
  PIK3R2 (102286868): phosphatidylinositol 3-kinase regulatory subunit beta [K02649]
  PRKCA (102278724): protein kinase C alpha type isoform X1 [K02677; EC 2.7.11.13]
  HRAS (102277011): GTPase HRas isoform X1 [K02833]
  102278591: GTPase HRas [K02833]
  SOS2 (102277585): son of sevenless homolog 2 [K03099]
  SOS1 (102286943): son of sevenless homolog 1 isoform X1 [K03099]
  F2R (102272347): proteinase-activated receptor 1 [K03914]
  AGTR1 (102264884): type-1 angiotensin II receptor [K04166]
  CXCR1 (102269794): C-X-C motif chemokine receptor 1 [K04175]
  AVPR1A (102280888): vasopressin V1a receptor [K04226]
  AVPR1B (102267381): vasopressin V1b receptor [K04227]
  AVPR2 (102276704): vasopressin V2 receptor isoform X1 [K04228]
  PTGFR (102269125): prostaglandin F2-alpha receptor [K04262]
  LPAR6 (102285753): lysophosphatidic acid receptor 6 [K04273]
  LPAR4 (102277938): lysophosphatidic acid receptor 4 [K04275]
  LPAR1 (102273019): lysophosphatidic acid receptor 1 [K04289]
  LPAR2 (102268794): lysophosphatidic acid receptor 2 [K04291]
  LPAR3 (102268179): lysophosphatidic acid receptor 3 [K04294]
  GNA12 (102265273): guanine nucleotide-binding protein subunit alpha-12 isoform X1 [K04346]
  RAPGEF4 (102264805): Rap guanine nucleotide exchange factor 4 [K04351]
  EGF (102285914): LOW QUALITY PROTEIN: pro-epidermal growth factor [K04357]
  PDGFA (102271219): platelet-derived growth factor subunit A isoform X1 [K04359]
  EGFR (102269868): epidermal growth factor receptor isoform X1 [K04361; EC 2.7.10.1]
  PDGFRA (102282598): platelet-derived growth factor receptor alpha [K04363; EC 2.7.10.1]
  GRB2 (102286241): growth factor receptor-bound protein 2 [K04364]
  RAF1 (102288216): RAF proto-oncogene serine/threonine-protein kinase isoform X1 [K04366; EC 2.7.11.1]
  MAP2K1 (102280670): dual specificity mitogen-activated protein kinase kinase 1 isoform X1 [K04368; EC 2.7.12.2]
  MAP2K2 (102271710): dual specificity mitogen-activated protein kinase kinase 2 isoform X2 [K04369; EC 2.7.12.2]
  MAPK3 (102272368): mitogen-activated protein kinase 3 [K04371; EC 2.7.11.24]
  MAPK1 (102284931): mitogen-activated protein kinase 1 [K04371; EC 2.7.11.24]
  AKT3 (102265427): RAC-gamma serine/threonine-protein kinase isoform X1 [K04456; EC 2.7.11.1]
  AKT2 (102275199): AKT serine/threonine kinase 2 [K04456; EC 2.7.11.1]
  AKT1 (102283212): RAC-alpha serine/threonine-protein kinase [K04456; EC 2.7.11.1]
  RHOA (102280554): transforming protein RhoA [K04513]
  INS (102274400): insulin [K04526]
  INSR (102285317): insulin receptor isoform X1 [K04527; EC 2.7.10.1]
  GRM1 (102280395): metabotropic glutamate receptor 1 isoform X1 [K04603]
  GRM5 (102273282): metabotropic glutamate receptor 5 [K04604]
  GRM2 (102282435): metabotropic glutamate receptor 2 [K04605]
  GRM3 (102280421): metabotropic glutamate receptor 3 [K04606]
  GRM4 (102281329): metabotropic glutamate receptor 4 isoform X1 [K04607]
  GRM6 (102285964): glutamate metabotropic receptor 6 [K04608]
  GRM7 (102278887): glutamate metabotropic receptor 7 [K04609]
  GRM8 (102266408): glutamate metabotropic receptor 8 [K04610]
  102266153: guanine nucleotide-binding protein G(s) subunit alpha isoforms XLas [K04632]
  102286123: neuroendocrine secretory protein 55 [K04632]
  GNA13 (102275435): G protein subunit alpha 13 [K04639]
  SPHK2 (102284142): sphingosine kinase 2 isoform X2 [K04718; EC 2.7.1.91]
  SPHK1 (102285123): sphingosine kinase 1 isoform X4 [K04718; EC 2.7.1.91]
  CXCR2 (102269514): C-X-C motif chemokine receptor 2 [K05050]
  PDGFRB (102270608): platelet-derived growth factor receptor beta isoform X2 [K05089; EC 2.7.10.1]
  KIT (102272986): mast/stem cell growth factor receptor Kit isoform X1 [K05091; EC 2.7.10.1]
  AVP (138990526): vasopressin-neurophysin 2-copeptin [K05242]
  PDGFD (102273267): platelet-derived growth factor D isoform X1 [K05450]
  PDGFC (102274384): platelet-derived growth factor C isoform X1 [K05450]
  KITLG (102284187): kit ligand isoform X1 [K05461]
  FYN (102284015): FYN proto-oncogene, Src family tyrosine kinase [K05703; EC 2.7.10.2]
  SYK (102271008): tyrosine-protein kinase SYK isoform X1 [K05855; EC 2.7.10.2]
  PLCB4 (102264989): 1-phosphatidylinositol 4,5-bisphosphate phosphodiesterase beta-4 isoform X1 [K05858; EC 3.1.4.11]
  PLCB1 (102273347): 1-phosphatidylinositol 4,5-bisphosphate phosphodiesterase beta-1 isoform X1 [K05858; EC 3.1.4.11]
  PLCB3 (102276260): 1-phosphatidylinositol 4,5-bisphosphate phosphodiesterase beta-3 isoform X1 [K05858; EC 3.1.4.11]
  PLCB2 (102278948): LOW QUALITY PROTEIN: 1-phosphatidylinositol 4,5-bisphosphate phosphodiesterase beta-2 [K05858; EC 3.1.4.11]
  PLCG2 (102285300): 1-phosphatidylinositol 4,5-bisphosphate phosphodiesterase gamma-2 [K05859; EC 3.1.4.11]
  PTK2B (102266592): protein-tyrosine kinase 2-beta isoform X1 [K05871; EC 2.7.10.2]
  SHC1 (102265814): SHC-transforming protein 1 isoform X3 [K06279]
  102268126: tyrosine-protein phosphatase non-receptor type substrate 1 [K06856]
  102283173: Ig heavy chain V region PJ14 [K06856]
  MTOR (102281727): serine/threonine-protein kinase mTOR [K07203; EC 2.7.11.1]
  TSC1 (102280709): hamartin isoform X1 [K07206]
  TSC2 (102267343): tuberin isoform X1 [K07207]
  102267219: Ras homolog enriched in brain [K07208]
  RHEB (102277658): GTP-binding protein Rheb isoform X1 [K07208]
  102265847: tyrosine-protein phosphatase non-receptor type 11 [K07293; EC 3.1.3.48]
  PTPN11 (102276389): tyrosine-protein phosphatase non-receptor type 11 isoform X3 [K07293; EC 3.1.3.48]
  KRAS (102286500): GTPase KRas isoform X1 [K07827]
  NRAS (102269203): GTPase NRas [K07828]
  RRAS (102279307): ras-related protein R-Ras [K07829]
  RRAS2 (102283530): ras-related protein R-Ras2 isoform X1 [K07830]
  MRAS (102276240): ras-related protein M-Ras [K07831]
  RALA (102278480): ras-related protein Ral-A [K07834]
  RALB (102284066): ras-related protein Ral-B [K07835]
  ARF1 (102275887): ADP ribosylation factor 1 [K07937]
  102280438: ADP-ribosylation factor 2 [K07937]
  ARF6 (102278790): ADP ribosylation factor 6 [K07941]
  FCER1G (102274435): Fc fragment of IgE receptor Ig [K07983]
  RAPGEF3 (102282215): Rap guanine nucleotide exchange factor 3 [K08014]
  ADCY1 (102267116): adenylate cyclase type 1 [K08041; EC 4.6.1.1]
  ADCY2 (102274117): adenylate cyclase type 2 [K08042; EC 4.6.1.1]
  ADCY3 (102282732): adenylate cyclase type 3 [K08043; EC 4.6.1.1]
  ADCY4 (102286168): LOW QUALITY PROTEIN: adenylate cyclase type 4 [K08044; EC 4.6.1.1]
  ADCY5 (102276460): adenylate cyclase type 5 [K08045; EC 4.6.1.1]
  ADCY6 (102265325): adenylate cyclase type 6 isoform X1 [K08046; EC 4.6.1.1]
  ADCY7 (102266966): adenylate cyclase type 7 isoform X1 [K08047; EC 4.6.1.1]
  ADCY8 (102272964): adenylate cyclase type 8 isoform X1 [K08048; EC 4.6.1.1]
  ADCY9 (102285642): adenylate cyclase type 9 isoform X1 [K08049; EC 4.6.1.1]
  FCER1A (102286637): high affinity immunoglobulin epsilon receptor subunit alpha [K08089]
  MS4A2 (102267347): membrane spanning 4-domains A2 [K08090]
  GAB2 (102268108): GRB2-associated-binding protein 2 [K08091]
  LPAR5 (102276877): lysophosphatidic acid receptor 5 [K08390]
  RALGDS (102284256): LOW QUALITY PROTEIN: ral guanine nucleotide dissociation stimulator [K08732]
  GAB1 (102282859): GRB2-associated-binding protein 1 isoform X2 [K09593]
  AGT (102274045): angiotensinogen [K09821]
  CXCL8 (102268124): interleukin-8 [K10030]
  138988315: C-X-C motif chemokine 15-like [K10030]
  AGPAT1 (102265165): 1-acylglycerol-3-phosphate O-acyltransferase 1 [K13509; EC 2.3.1.51]
  AGPAT2 (102277646): 1-acylglycerol-3-phosphate O-acyltransferase 2 [K13509; EC 2.3.1.51]
  AGPAT3 (102264437): 1-acylglycerol-3-phosphate O-acyltransferase 3 [K13523; EC 2.3.1.51, 2.3.1.-]
  AGPAT4 (102284250): 1-acylglycerol-3-phosphate O-acyltransferase 4 [K13523; EC 2.3.1.51, 2.3.1.-]
  102284522: 1-acyl-sn-glycerol-3-phosphate acyltransferase delta-like [K13523; EC 2.3.1.51, 2.3.1.-]
  PLA2G4A (102271639): cytosolic phospholipase A2 [K16342; EC 3.1.1.4]
  PLA2G4B (102282019): cytosolic phospholipase A2 beta isoform X1 [K16342; EC 3.1.1.4]
  PLA2G4E (102282579): cytosolic phospholipase A2 epsilon [K16342; EC 3.1.1.4]
  PLA2G4D (102282862): cytosolic phospholipase A2 delta [K16342; EC 3.1.1.4]
  PLA2G4F (102283142): cytosolic phospholipase A2 zeta [K16342; EC 3.1.1.4]
  PDGFB (102266290): platelet-derived growth factor subunit B isoform X1 [K17386]
  SHC2 (102281047): SHC-transforming protein 2 [K17447]
  SHC3 (102268950): SHC-transforming protein 3 [K17448]
  SHC4 (102284488): SHC-transforming protein 4 isoform X1 [K17449]
  CYTH3 (102267618): cytohesin 3 [K18441]
  CYTH1 (102274161): cytohesin 1 [K18441]
  CYTH4 (102277059): cytohesin 4 [K18441]
  CYTH2 (102285252): cytohesin 2 [K18441]
  AGPAT5 (102275263): 1-acylglycerol-3-phosphate O-acyltransferase 5 [K19007; EC 2.3.1.51]
  PIK3CG (102277419): phosphatidylinositol 4,5-bisphosphate 3-kinase catalytic subunit gamma isoform isoform X1 [K21289; EC 2.7.1.153]
  PIK3R6 (102279608): phosphoinositide 3-kinase regulatory subunit 6 isoform X3 [K21290]
  PIK3R5 (102282596): phosphoinositide 3-kinase regulatory subunit 5 isoform X1 [K21290]
  DNM2 (102279431): dynamin 2 [K23484; EC 3.6.5.5]

Name of this pathway: Phospholipase D signaling pathway - Bos mutus (wild yak)
KEGG pathway bom04072
Class: Environmental Information Processing > Signal transduction
